MapMan bin: Solute transport > channels > VIC superfamily > cyclic nucleotide-gated cation channel (CNGC)
Species: Lotus japonicus
Database: MapMan bin assignment (MapMan store resource 543)
Identifier: 24.3.2.4
Parent bin: Solute transport > channels > VIC superfamily

Genes assigned to this bin (20):
- lotjagi1g1v0182200
- lotjagi1g1v0279900
- lotjagi1g1v0396000
- lotjagi1g1v0508700
- lotjagi1g1v0606100
- lotjagi1g1v0792000
- lotjagi2g1v0184800_lc
- lotjagi2g1v0184900
- lotjagi2g1v0185000
- lotjagi2g1v0185100
- lotjagi2g1v0358400
- lotjagi3g1v0079000
- lotjagi3g1v0164800
- lotjagi3g1v0325100
- lotjagi3g1v0348800
- lotjagi3g1v0394600
- lotjagi4g1v0288200
- lotjagi5g1v0079200
- lotjagi6g1v0198300
- lotjagi6g1v0202900
